Organism: Trabulsiella odontotermitis. Proteins placed by automatic annotation (unreviewed entries).

Sub-pathway: 5-phospho-alpha-D-ribose 1-diphosphate from D-ribose 5-phosphate (route I)
Step 1 of 1: ribose-phosphate diphosphokinase (EC 2.7.6.1). Genes: prs (GM31_03130, A0A0L0GJ19)
  D-ribose 5-phosphate + ATP = 5-phospho-alpha-D-ribose 1-diphosphate + AMP + H(+) [RHEA:15609]

Sub-pathway: 5-phospho-alpha-D-ribose 1-diphosphate from D-ribose 5-phosphate (route II)
Step 3 of 3: ribose 1,5-bisphosphate phosphokinase (EC 2.7.4.23). Genes: phnN (GM31_01160, A0A0L0H441)
  alpha-D-ribose 1,5-bisphosphate + ATP = 5-phospho-alpha-D-ribose 1-diphosphate + ADP [RHEA:20109]

Not placed at a step:
Member: phosphopentomutase (EC 5.4.2.7). Genes: deoB (GM31_11805, A0A0L0GH17)
  alpha-D-ribose 1-phosphate = D-ribose 5-phosphate [RHEA:18793]
  2-deoxy-alpha-D-ribose 1-phosphate = 2-deoxy-D-ribose 5-phosphate [RHEA:27658]

Pathway: 5-phospho-alpha-D-ribose 1-diphosphate biosynthesis (metabolic intermediate biosynthesis) in Trabulsiella odontotermitis.
